A KEGG organism pathway
Organism: Nocardioides seonyuensis (Prokaryotes > Bacteria > Actinomycetota > Nocardioides)
Genes are placed on KEGG's reference pathway by orthology. The organism may not use every step.
Only part of this genome's gene assignments is listed here.

Reactions
- L-Aspartate => 4-Phospho-L-aspartate. ATP + L-Aspartate <=> ADP + 4-Phospho-L-aspartate (R00480, EC 2.7.2.4). Catalysed by aspartate kinase: EXE58_06695.
- Sulfate => Adenylyl sulfate. ATP + Sulfate <=> Diphosphate + Adenylyl sulfate (R00529, EC 2.7.7.4). Catalysed by sulfate adenylyltransferase subunit 1: cysN (EXE58_10665); sulfate adenylyltransferase subunit 2: cysD (EXE58_10670).
- Pyruvate + L-Aspartate 4-semialdehyde => (2S,4S)-4-Hydroxy-2,3,4,5-tetrahydrodipicolinate. L-Aspartate 4-semialdehyde + Pyruvate <=> (2S,4S)-4-Hydroxy-2,3,4,5-tetrahydrodipicolinate + H2O (R10147, EC 4.3.3.7). Catalysed by 4-hydroxy-tetrahydrodipicolinate synthase: dapA (EXE58_16010).
- (2S,4S)-4-Hydroxy-2,3,4,5-tetrahydrodipicolinate => 2,3,4,5-Tetrahydrodipicolinate. 2,3,4,5-Tetrahydrodipicolinate + NAD+ + H2O <=> (2S,4S)-4-Hydroxy-2,3,4,5-tetrahydrodipicolinate + NADH + H+ (R04198, EC 1.17.1.8). Catalysed by 4-hydroxy-tetrahydrodipicolinate reductase: EXE58_00640.
- (2S,4S)-4-Hydroxy-2,3,4,5-tetrahydrodipicolinate => 2,3,4,5-Tetrahydrodipicolinate. 2,3,4,5-Tetrahydrodipicolinate + NADP+ + H2O <=> (2S,4S)-4-Hydroxy-2,3,4,5-tetrahydrodipicolinate + NADPH + H+ (R04199, EC 1.17.1.8). Catalysed by 4-hydroxy-tetrahydrodipicolinate reductase: EXE58_00640.

Other genes on the map
- EXE58_06690: aspartate-semialdehyde dehydrogenase [K00133; EC 1.2.1.11]

The pathway described above: Monobactam biosynthesis - Nocardioides seonyuensis
KEGG pathway nsn00261
Class: Metabolism > Biosynthesis of other secondary metabolites
